Organism: Trochodendron aralioides
Source: MapMan bin assignment (PLAZA 5.0)

Genes assigned to this bin (1):
- TAR625G0515

MapMan bin: Cell cycle organisation > mitosis and meiosis > sister chromatid separation > spindle assembly checkpoint machinery > checkpoint protein (RAD17)
Identifier: 13.3.4.5.8
Parent bin: Cell cycle organisation > mitosis and meiosis > sister chromatid separation > spindle assembly checkpoint machinery
